Organism: Nodosilinea sp. E11, genome GCF_032813545.1 (Cyanobacteriota); 5 of 8 orthologous groups of one pathway present.

- PlsC, 1-acyl-sn-glycerol-3-phosphate acyltransferase (COG0204; EC 2.3.1.51): RRF56_RS12785 (WP_317038027.1, 323 aa), RRF56_RS15390 (WP_317034051.1, 275 aa), RRF56_RS17370 (WP_317034419.1, 220 aa), RRF56_RS20310 (WP_317034976.1, 257 aa), RRF56_RS21195 (WP_317035144.1, 250 aa), RRF56_RS23805 (WP_317035637.1, 470 aa)
  a 1-acyl-sn-glycero-3-phosphate + an acyl-CoA = a 1,2-diacyl-sn-glycero-3-phosphate + CoA
- CdsA, CDP-diglyceride synthetase (COG0575; EC 2.7.7.41): RRF56_RS05235 (WP_317036577.1, 291 aa)
  a 1,2-diacyl-sn-glycero-3-phosphate + CTP + H(+) = a CDP-1,2-diacyl-sn-glycerol + diphosphate
- Cls, Phosphatidylserine/phosphatidylglycerophosphate/cardiolipin synthase (COG1502; EC 2.7.8.8): RRF56_RS01725 (WP_317033677.1, 266 aa), RRF56_RS07720 (WP_317037058.1, 442 aa), RRF56_RS12830 (WP_317038034.1, 476 aa)
  a CDP-1,2-diacyl-sn-glycerol + L-serine = a 1,2-diacyl-sn-glycero-3-phospho-L-serine + CMP + H(+)
- PgsA, Phosphatidylglycerophosphate synthase (COG0558; EC 2.7.8.5): RRF56_RS20865 (WP_317035084.1, 177 aa)
  a CDP-1,2-diacyl-sn-glycerol + sn-glycerol 3-phosphate = a 1,2-diacyl-sn-glycero-3-phospho-(1'-sn-glycero-3'-phosphate) + CMP + H(+)
- PgpB, Membrane-associated phospholipid phosphatase (COG0671; EC 3.1.3.27): RRF56_RS03250 (WP_317036196.1, 216 aa), RRF56_RS05370 (WP_317036603.1, 212 aa), RRF56_RS13555 (WP_317038172.1, 223 aa)
  a 1,2-diacyl-sn-glycero-3-phospho-(1'-sn-glycero-3'-phosphate) + H2O = a 1,2-diacyl-sn-glycero-3-phospho-(1'-sn-glycerol) + phosphate
Not found in this genome: PlsB (COG2937), Psd (COG0688), PgpA (COG1267)

Pathway or system: Phospholipid biosynthesis.
